Pathway: Mismatch repair - Tannerella serpentiformis
KEGG pathway toh03430
Organism: Tannerella serpentiformis (Prokaryotes > Bacteria > Bacteroidota > Tannerella)
Derived from the reference map by orthology, which does not show that the pathway is active here.
Only part of this genome's gene assignments is listed here.
Class: Genetic Information Processing > Replication and repair

Genes:
  dnaN (BCB71_02155): DNA polymerase III subunit beta [K02338; EC 2.7.7.7]
  holA (BCB71_04640): DNA polymerase III subunit delta [K02340; EC 2.7.7.7]
  BCB71_11125: DNA polymerase III subunit epsilon [K02342; EC 2.7.7.7]
  mutL (BCB71_09460): DNA mismatch repair protein MutL [K03572]
  xseB (BCB71_10370): exodeoxyribonuclease VII small subunit [K03602; EC 3.1.11.6]
  recJ (BCB71_08450): single-stranded-DNA-specific exonuclease [K07462; EC 3.1.-.-]
